Oxalate degradation in Amycolatopsis vancoresmycina DSM 44592

Class: Metabolic intermediate degradation. Proteins placed by automatic annotation (unreviewed entries).

Sub-pathway: CO(2) and formate from oxalate
Step 1 of 2: formyl-CoA transferase (EC 2.8.3.16). Genes: frc (H480_42985, R1FG81)
  formyl-CoA + oxalate = oxalyl-CoA + formate [RHEA:16545]
